MapMan bin: Chromatin organisation > nucleosome remodeling > ISWI chromatin remodeling complexes > ISWI-CDM complex > component DDP
Species: Sorghum bicolor
Database: MapMan bin assignment (PLAZA 5.0)
Identifier: 12.4.2.2.1
Parent bin: Chromatin organisation > nucleosome remodeling > ISWI chromatin remodeling complexes > ISWI-CDM complex

Genes assigned to this bin (3):
- LOC8072263 (DDT domain-containing protein PTM)
- LOC8074876 (DDT domain-containing protein PTM)
- LOC8085842 (DDT domain-containing protein PTM)
